ABC transporters - Deinococcus wulumuqiensis
KEGG pathway dwu02010
Organism: Deinococcus wulumuqiensis (Prokaryotes > Bacteria > Deinococcota > Deinococcus)
Derived from the reference map by orthology, which does not show that the pathway is active here.
Class: Environmental Information Processing > Membrane transport

The ATP-binding cassette (ABC) transporters form one of the largest known protein families, and are widespread in bacteria, archaea, and eukaryotes. They couple ATP hydrolysis to active transport of a wide variety of substrates such as ions, sugars, lipids, sterols, peptides, proteins, and drugs. The structure of a prokaryotic ABC transporter usually consists of three components; typically two integral membrane proteins each having six transmembrane segments, two peripheral proteins that bind and hydrolyze ATP, and a periplasmic (or lipoprotein) substrate-binding protein. Many of the genes for the three components form operons as in fact observed in many bacterial and archaeal genomes. On the other hand, in a typical eukaryotic ABC transporter, the membrane spanning protein and the ATP-binding protein are fused, forming a multi-domain protein with the membrane-spanning domain (MSD) and the nucleotide-binding domain (NBD).

## Interactions and regulation (reference wiring, genes placed by orthology)
- Key: -> activation, -| inhibition, => induced expression, =| repressed expression, --- binding, -+- dissociation, ..> indirect effect, -/- lost interaction, ... state change.
- Orthophosphate is linked to the complex of DVJ83_13890 [pstB] + DVJ83_13895 [pstA] + pstC + pstS (relation type not given)
- Alkanesulfonate is linked to the complex of DVJ83_00340 [ssuB] + DVJ83_00345 [ssuC] + DVJ83_05820 [ssuA] (relation type not given)
- Sodium cation is linked to the complex of DVJ83_06615 [natA] + DVJ83_06620 [natB] (relation type not given)
- Hemine is linked to the complex of DVJ83_14600 [hrtA] + DVJ83_14610 [hrtB] (relation type not given)
- Spermidine/Putrescine is linked to the complex of DVJ83_04770 [potA] + DVJ83_04765 [potB] + DVJ83_04760 [potC] + DVJ83_04755 [potD] (relation type not given)
- Thiamine is linked to the complex of DVJ83_11415 [thiQ] + DVJ83_12440 [thiB] (relation type not given)
- Fe3+ is linked to the complex of DVJ83_11440 [afuC] + DVJ83_11435 [afuB] + DVJ83_11425 [afuA] (relation type not given)
- Molybdate is linked to the complex of modB + modA (relation type not given)
- L-Cystine is linked to the complex of DVJ83_08440 [tcyB] + DVJ83_08445 [tcyA] (relation type not given)
- Lipoprotein is linked to the complex of DVJ83_00375 [lolD] + DVJ83_00210 [lolC_E_F] (relation type not given)
- Maltose/Maltodextrin is linked to DVJ83_00600 [msmX] (relation type not given)
- Betaine/Choline/L-Proline is linked to the complex of DVJ83_13545 [opuA] + DVJ83_13540 [opuBD] (relation type not given)
- Galactose oligosaccharide/Cyclomaltodextrin/Maltodextrin is linked to the complex of DVJ83_00600 [msmX] + DVJ83_08450 [ganQ] + DVJ83_08455 [ganP] + DVJ83_08460 [cycB] (relation type not given)
- L-Valine/L-Leucine/L-Isoleucine is linked to the complex of DVJ83_00770 [livF] group (DVJ83_00770 [livF], DVJ83_02780 [livF], DVJ83_12555 [livF], DVJ83_14700 [livF]) + DVJ83_14695 [livG] group (DVJ83_14695 [livG], DVJ83_00765 [livG], DVJ83_02785 [livG], DVJ83_12550 [livG]) + DVJ83_00760 [livM]/DVJ83_02790 [livM]/DVJ83_12545 [livM] + DVJ83_00755 [livH] group (DVJ83_00755 [livH], DVJ83_02795 [livH], DVJ83_12540 [livH], DVJ83_14690 [livH]) + DVJ83_00750 [livK] group (DVJ83_00750 [livK], DVJ83_02800 [livK], DVJ83_06100 [livK], DVJ83_07370 [livK], DVJ83_12535 [livK], DVJ83_14685 [livK]) (relation type not given)
- Melibiose/Raffinose/Isomaltotriose is linked to DVJ83_00600 [msmX] (relation type not given)
- Mannitol/D-Sorbitol is linked to DVJ83_00600 [msmX] (relation type not given)
- D-Methionine is linked to the complex of DVJ83_14550 [metN] + DVJ83_14545 [metI] + DVJ83_14535 [metQ]/DVJ83_14540 [metQ] (relation type not given)
- Sucrose/Maltose/alpha,alpha-Trehalose is linked to DVJ83_00600 [msmX] (relation type not given)
- alpha,alpha-Trehalose/Maltose is linked to the complex of DVJ83_04510 [thuG] + DVJ83_04515 [thuF] (relation type not given)
- Cellobiose is linked to DVJ83_00600 [msmX] (relation type not given)
- Chitobiose is linked to the complex of DVJ83_02870 [chiG] + DVJ83_02875 [chiF] + DVJ83_04030 [chiE] (relation type not given)
- alpha-1,5-L-Arabinobiose/alpha-1,5-L-Arabinotriose/alpha-1,5-L-Arabinotetraose is linked to DVJ83_00600 [msmX] (relation type not given)
- Chitobiose is linked to DVJ83_00600 [msmX] (relation type not given)
- D-Glucose/D-Mannose is linked to DVJ83_00600 [msmX] (relation type not given)
- Adenosine/Inosine/Uridine is linked to the complex of DVJ83_01010 [bmpA] + DVJ83_12395 [nupC] + DVJ83_06450 [nupA] + DVJ83_12390 [nupB] (relation type not given)
- Biotin is linked to the complex of DVJ83_13790 [bioN] + DVJ83_13785 [bioM] + DVJ83_13780 [bioY] (relation type not given)
- Biotin is linked to DVJ83_13780 [bioY] (relation type not given)

## Genes
- DVJ83_05820: aliphatic sulfonate ABC transporter substrate-binding protein [K15553]
- DVJ83_00345: ABC transporter permease subunit [K15554]
- DVJ83_00340: ABC transporter ATP-binding protein [K15555; EC 7.6.2.14]
- modA (DVJ83_13855): molybdate ABC transporter substrate-binding protein [K02020]
- modB (DVJ83_13860): molybdate ABC transporter permease subunit [K02018]
- DVJ83_11425: extracellular solute-binding protein [K02012]
- DVJ83_11435: iron ABC transporter permease [K02011]
- DVJ83_11440: ABC transporter ATP-binding protein [K02010; EC 7.2.2.7]
- DVJ83_12440: thiamine ABC transporter substrate-binding protein [K02064]
- DVJ83_11415: ABC transporter ATP-binding protein [K02062; EC 7.6.2.15]
- DVJ83_04755: spermidine/putrescine ABC transporter substrate-binding protein [K11069]
- DVJ83_04760: ABC transporter permease [K11070]
- DVJ83_04765: ABC transporter permease [K11071]
- DVJ83_04770: ABC transporter ATP-binding protein [K11072; EC 7.6.2.11]
- DVJ83_13540: ABC transporter permease [K05846]
- DVJ83_13545: ABC transporter ATP-binding protein [K05847; EC 7.6.2.9]
- DVJ83_00600: ABC transporter ATP-binding protein [K10112; EC 7.5.2.-]
- DVJ83_08460: extracellular solute-binding protein [K15770]
- DVJ83_08455: ABC transporter permease subunit [K15771]
- DVJ83_08450: sugar ABC transporter permease [K15772]
- DVJ83_04515: sugar ABC transporter permease [K10237]
- DVJ83_04510: carbohydrate ABC transporter permease [K10238]
- DVJ83_04030: sugar ABC transporter substrate-binding protein [K17244]
- DVJ83_02875: sugar ABC transporter permease [K17245]
- DVJ83_02870: carbohydrate ABC transporter permease [K17246]
- DVJ83_01010: BMP family ABC transporter substrate-binding protein [K07335]
- DVJ83_12390: ABC transporter permease [K23535]
- DVJ83_12395: ABC transporter permease [K23536]
- DVJ83_06450: ABC transporter ATP-binding protein [K23537]
- pstS (DVJ83_13905): phosphate ABC transporter substrate-binding protein PstS [K02040]
- pstC (DVJ83_13900): phosphate ABC transporter permease subunit PstC [K02037]
- DVJ83_13895: phosphate ABC transporter permease PstA [K02038]
- DVJ83_13890: phosphate ABC transporter ATP-binding protein [K02036; EC 7.3.2.1]
- DVJ83_08445: cystine ABC transporter substrate-binding protein [K02424]
- DVJ83_08440: amino acid ABC transporter permease [K10009]
- DVJ83_00750: branched-chain amino acid ABC transporter substrate-binding protein [K01999]
- DVJ83_02800: branched-chain amino acid ABC transporter substrate-binding protein [K01999]
- DVJ83_06100: branched-chain amino acid ABC transporter substrate-binding protein [K01999]
- DVJ83_07370: branched-chain amino acid ABC transporter substrate-binding protein [K01999]
- DVJ83_12535: ethanolamine utilization protein EutJ [K01999]
- DVJ83_14685: branched-chain amino acid ABC transporter substrate-binding protein [K01999]
- DVJ83_00755: branched-chain amino acid ABC transporter permease [K01997]
- DVJ83_02795: branched-chain amino acid ABC transporter permease [K01997]
- DVJ83_12540: branched-chain amino acid ABC transporter permease [K01997]
- DVJ83_14690: branched-chain amino acid ABC transporter permease [K01997]
- DVJ83_00760: branched-chain amino acid ABC transporter permease [K01998]
- DVJ83_02790: branched-chain amino acid ABC transporter permease [K01998]
- DVJ83_12545: branched-chain amino acid ABC transporter permease [K01998]
- DVJ83_14695: ATP-binding cassette domain-containing protein [K01995]
- DVJ83_00765: ABC transporter ATP-binding protein [K01995]
- DVJ83_02785: ABC transporter ATP-binding protein [K01995]
- DVJ83_12550: ABC transporter ATP-binding protein [K01995]
- DVJ83_00770: ABC transporter ATP-binding protein [K01996]
- DVJ83_02780: ABC transporter ATP-binding protein [K01996]
- DVJ83_12555: ABC transporter ATP-binding protein [K01996]
- DVJ83_14700: ABC transporter ATP-binding protein [K01996]
- DVJ83_14535: ABC transporter substrate-binding protein [K02073]
- DVJ83_14540: methionine ABC transporter substrate-binding protein [K02073]
- DVJ83_14545: ABC transporter permease [K02072]
- DVJ83_14550: methionine ABC transporter ATP-binding protein [K02071]
- DVJ83_13780: biotin transporter BioY [K03523]
- DVJ83_13790: energy-coupling factor transporter transmembrane protein EcfT [K16783]
- DVJ83_13785: ABC transporter ATP-binding protein [K16784; EC 7.6.2.-]
- DVJ83_06620: ABC transporter permease [K09696]
- DVJ83_06615: ATP-binding cassette domain-containing protein [K09697; EC 7.2.2.4]
- DVJ83_14610: ABC transporter permease [K09813]
- DVJ83_14600: ABC transporter ATP-binding protein [K09814; EC 7.6.2.-]
- DVJ83_00210: ABC transporter permease [K09808]
- DVJ83_00375: ABC transporter ATP-binding protein [K09810; EC 7.6.2.-]
- DVJ83_12895: cytochrome
